A KEGG organism pathway
Organism: Gordonia bronchialis (Prokaryotes > Bacteria > Actinomycetota > Gordonia)
Derived from the reference map by orthology, which does not show that the pathway is active here.

Reaction sequence 1:
1) Phosphoenolpyruvate + D-Erythrose 4-phosphate => 2-Dehydro-3-deoxy-D-arabino-heptonate 7-phosphate. Phosphoenolpyruvate + D-Erythrose 4-phosphate + H2O <=> 2-Dehydro-3-deoxy-D-arabino-heptonate 7-phosphate + Orthophosphate (R01826, EC 2.5.1.54). Catalysed by 3-deoxy-7-phosphoheptulonate synthase: Gbro_1646, Gbro_3037.
2) 2-Dehydro-3-deoxy-D-arabino-heptonate 7-phosphate => 3-Dehydroquinate. 2-Dehydro-3-deoxy-D-arabino-heptonate 7-phosphate <=> 3-Dehydroquinate + Orthophosphate (R03083, EC 4.2.3.4). Catalysed by 3-dehydroquinate synthase: Gbro_2327.
3) 3-Dehydroquinate <=> 3-Dehydroshikimate. 3-Dehydroquinate <=> 3-Dehydroshikimate + H2O (R03084, EC 4.2.1.10). Catalysed by 3-dehydroquinate dehydratase II: Gbro_0246.
4) 3-Dehydroshikimate <=> Shikimate. Shikimate + NADP+ <=> 3-Dehydroshikimate + NADPH + H+ (R02413, EC 1.1.1.25). Catalysed by shikimate dehydrogenase: Gbro_2789.
5) Shikimate => Shikimate 3-phosphate. ATP + Shikimate <=> ADP + Shikimate 3-phosphate (R02412, EC 2.7.1.71). Catalysed by shikimate kinase: Gbro_2326.
6) Shikimate 3-phosphate <=> 5-O-(1-Carboxyvinyl)-3-phosphoshikimate. Phosphoenolpyruvate + Shikimate 3-phosphate <=> Orthophosphate + 5-O-(1-Carboxyvinyl)-3-phosphoshikimate (R03460, EC 2.5.1.19). Catalysed by 3-phosphoshikimate 1-carboxyvinyltransferase: Gbro_3588.
7) 5-O-(1-Carboxyvinyl)-3-phosphoshikimate => Chorismate. 5-O-(1-Carboxyvinyl)-3-phosphoshikimate <=> Chorismate + Orthophosphate (R01714, EC 4.2.3.5). Catalysed by chorismate synthase: Gbro_2325.

Reaction sequence 2:
1) Chorismate => Anthranilate. Chorismate + Ammonia <=> Anthranilate + Pyruvate + H2O (R00985, EC 4.1.3.27). Catalysed by anthranilate synthase component I: Gbro_2950. Alternatively: Chorismate + L-Glutamine <=> Anthranilate + Pyruvate + L-Glutamate (R00986, EC 4.1.3.27). Catalysed by anthranilate synthase component I: Gbro_2950.
2) Anthranilate <=> N-(5-Phospho-D-ribosyl)anthranilate. N-(5-Phospho-D-ribosyl)anthranilate + Diphosphate <=> Anthranilate + 5-Phospho-alpha-D-ribose 1-diphosphate (R01073, EC 2.4.2.18). Catalysed by anthranilate phosphoribosyltransferase: Gbro_3053.
3) N-(5-Phospho-D-ribosyl)anthranilate <=> 1-(2-Carboxyphenylamino)-1-deoxy-D-ribulose 5-phosphate (R03509, EC 5.3.1.24). Catalysed by phosphoribosyl isomerase A: Gbro_2955.
4) 1-(2-Carboxyphenylamino)-1-deoxy-D-ribulose 5-phosphate <=> Indoleglycerol phosphate. 1-(2-Carboxyphenylamino)-1-deoxy-D-ribulose 5-phosphate <=> Indoleglycerol phosphate + CO2 + H2O (R03508, EC 4.1.1.48). Catalysed by indole-3-glycerol phosphate synthase: Gbro_2948.
5) Indoleglycerol phosphate <=> L-Tryptophan. L-Serine + Indoleglycerol phosphate <=> L-Tryptophan + D-Glyceraldehyde 3-phosphate + H2O (R02722, EC 4.2.1.20). Catalysed by tryptophan synthase alpha chain: Gbro_2946; tryptophan synthase beta chain: Gbro_2947; tryptophan synthase beta chain: Gbro_4783.

Reaction sequence 3:
1) Chorismate <=> Prephenate (R01715, EC 5.4.99.5). Catalysed by chorismate mutase: Gbro_1335.
2) Prephenate => Phenylpyruvate. Prephenate <=> Phenylpyruvate + H2O + CO2 (R01373, EC 4.2.1.51). Catalysed by prephenate dehydratase: Gbro_0175.
3) Phenylpyruvate <=> L-Phenylalanine. L-Phenylalanine + 2-Oxoglutarate <=> Phenylpyruvate + L-Glutamate (R00694, EC 2.6.1.9). Catalysed by histidinol-phosphate aminotransferase: Gbro_0302, Gbro_1329, Gbro_2959, Gbro_3097.

Reaction sequence 4:
1) Chorismate <=> Prephenate. Reaction R01715 (Gbro_1335), as in step 1 of reaction sequence 3.
2) Prephenate <=> 3-(4-Hydroxyphenyl)pyruvate. Prephenate + NAD+ <=> 3-(4-Hydroxyphenyl)pyruvate + CO2 + NADH + H+ (R01728, EC 1.3.1.12). Catalysed by prephenate dehydrogenase: Gbro_0308.
3) 3-(4-Hydroxyphenyl)pyruvate <=> L-Tyrosine. L-Tyrosine + 2-Oxoglutarate <=> 3-(4-Hydroxyphenyl)pyruvate + L-Glutamate (R00734, EC 2.6.1.9). Catalysed by histidinol-phosphate aminotransferase: Gbro_0302, Gbro_1329, Gbro_2959, Gbro_3097.

Further reactions:
* L-Arogenate => L-Phenylalanine. L-Arogenate <=> L-Phenylalanine + H2O + CO2 (R00691, EC 4.2.1.51). Catalysed by prephenate dehydratase: Gbro_0175.
* Indoleglycerol phosphate <=> Indole. Indoleglycerol phosphate <=> Indole + D-Glyceraldehyde 3-phosphate (R02340, EC 4.2.1.20). Catalysed by tryptophan synthase alpha chain: Gbro_2946; tryptophan synthase beta chain: Gbro_2947; tryptophan synthase beta chain: Gbro_4783.
* Indole => L-Tryptophan. L-Serine + Indole <=> L-Tryptophan + H2O (R00674, EC 4.2.1.20). Catalysed by tryptophan synthase alpha chain: Gbro_2946; tryptophan synthase beta chain: Gbro_2947; tryptophan synthase beta chain: Gbro_4783.

The pathway described above: Phenylalanine, tyrosine and tryptophan biosynthesis - Gordonia bronchialis
KEGG pathway gbr00400
Class: Metabolism > Amino acid metabolism

Modules complete in this genome:
* Shikimate pathway, phosphoenolpyruvate + erythrose-4P => chorismate (M00022)
